Tetrahydrofolate biosynthesis in Priestia megaterium QM B1551

Class: Cofactor biosynthesis. Proteins placed by automatic annotation (unreviewed entries).

Sub-pathway: 2-amino-4-hydroxy-6-hydroxymethyl-7,8-dihydropteridine diphosphate from 7,8-dihydroneopterin triphosphate
Step 3 of 4: dihydroneopterin aldolase (EC 4.1.2.25). Genes: folB (BMQ_0098, D5DVP9)
  7,8-dihydroneopterin = 6-hydroxymethyl-7,8-dihydropterin + glycolaldehyde [RHEA:10540]
Step 4 of 4: 2-amino-4-hydroxy-6-hydroxymethyldihydropteridine diphosphokinase (EC 2.7.6.3). Genes: folK (BMQ_0099, D5DVQ0)
  6-hydroxymethyl-7,8-dihydropterin + ATP = (7,8-dihydropterin-6-yl)methyl diphosphate + AMP + H(+) [RHEA:11412]

Sub-pathway: 7,8-dihydrofolate from 2-amino-4-hydroxy-6-hydroxymethyl-7,8-dihydropteridine diphosphate and 4-aminobenzoate
Step 1 of 2: dihydropteroate synthase (EC 2.5.1.15). Genes: folP (BMQ_0822, D5E149)
  (7,8-dihydropterin-6-yl)methyl diphosphate + 4-aminobenzoate = 7,8-dihydropteroate + diphosphate [RHEA:19949]

Sub-pathway: 5,6,7,8-tetrahydrofolate from 7,8-dihydrofolate
Step 1 of 1: dihydrofolate reductase (EC 1.5.1.3). Genes: dfrA (BMQ_4059, D5DPX0)
  (6S)-5,6,7,8-tetrahydrofolate + NADP(+) = 7,8-dihydrofolate + NADPH + H(+) [RHEA:15009]
